Organism: Pseudemcibacter aquimaris Y4, genome GCF_028869115.1 (Alphaproteobacteria); 6 of 16 orthologous groups of one pathway present.

- RpoA, DNA-directed RNA polymerase, alpha subunit/40 kD subunit (COG0202): KW060_RS03230 (WP_249035630.1, 339 aa)
- RpoB, DNA-directed RNA polymerase, beta subunit/140 kD subunit (COG0085): KW060_RS03075 (WP_249037146.1, 1366 aa)
- RpoC, DNA-directed RNA polymerase, beta' subunit/160 kD subunit (COG0086): KW060_RS03080 (WP_249037147.1, 1406 aa)
- RpoD, DNA-directed RNA polymerase, sigma subunit (sigma70/sigma32) (COG0568): KW060_RS01525 (WP_249036716.1, 297 aa), KW060_RS13605 (WP_249035935.1, 663 aa)
- RpoE, DNA-directed RNA polymerase specialized sigma subunit, sigma24 family (COG1595): KW060_RS04460 (WP_249035170.1, 182 aa), KW060_RS09335 (WP_249034550.1, 191 aa), KW060_RS11300 (WP_249037042.1, 195 aa), KW060_RS12195 (WP_249035662.1, 235 aa), KW060_RS13635 (WP_249035940.1, 185 aa)
- RpoN, DNA-directed RNA polymerase specialized sigma subunit, sigma54 homolog (COG1508): KW060_RS10880 (WP_249034852.1, 512 aa)
Not found in this genome: RpoE (COG3343), RpoEps (COG5503), RpoF (COG1460), RpoZ (COG1758), FliA (COG1191), RPB5 (COG2012), RPB7 (COG1095), RPB9 (COG1594), RPB11 (COG1761), RPC10 (COG1996)

Pathway or system: RNA polymerase.
